L-citrulline biosynthesis in Corynebacterium pseudopelargi
Subsystem of Corynebacterium-Pseudopelargi (paromita98/RECONSTRUCTION-OF-GENOME-SCALE-METABOLIC-MODEL), a genome-scale metabolic model of Corynebacterium pseudopelargi. It holds 11 reactions and 8 genes.

1. L-Glutamine amidohydrolase (rxn00189_c0), EC 3.5.1.38, 3.5.1.2
   H2O + L-Glutamine => NH3 + L-Glutamate  (cytosol)
   Genes: NZ_CP033898_1_407959_408612 and NZ_CP033898_1_861695_862324

2. ATP:L-glutamate 5-phosphotransferase (rxn00179_c0), EC 2.7.2.11
   ATP + L-Glutamate <=> ADP + L-Glutamyl 5-phosphate  (cytosol)
   Genes: NZ_CP033898_1_569755_570837

3. L-glutamate-5-semialdehyde:NADP+ 5-oxidoreductase (phosphorylating) (rxn02373_c0), EC 1.2.1.41
   H+ + NADPH + L-Glutamyl 5-phosphate => Phosphate + NADP + L-Glutamate5-semialdehyde  (cytosol)
   Genes: NZ_CP033898_1_572023_573108

4. L-Ornithine:2-oxo-acid aminotransferase (rxn00467_c0), EC 2.6.1.13
   2-Oxoglutarate + Ornithine <=> L-Glutamate + L-Glutamate5-semialdehyde  (cytosol)

5. L-glutamate 5-semialdehyde dehydratase (spontaneous) (rxn02374_c0)
   L-Glutamate5-semialdehyde => H2O + H+ + 1-Pyrroline-5-carboxylate  (cytosol)

6. L-ornithine:2-oxoglutarate aminotransferase (rxn00468_c0), EC 2.6.1.13
   2-Oxoglutarate + Ornithine => H2O + H+ + L-Glutamate + 3,4-Dihydro-2H-Pyrrole-2-carboxylate  (cytosol)

7. Carbamoyl-phosphate:L-ornithine carbamoyltransferase (rxn01019_c0), EC 2.1.3.3
   Carbamoylphosphate + Ornithine => Phosphate + H+ + Citrulline  (cytosol)

8. D-Glutamine amidohydrolase (rxn01153_c0), EC 3.5.1.38, 3.5.1.2
   H2O + D-Glutamine => NH3 + D-Glutamate  (cytosol)
   Genes: NZ_CP033898_1_407959_408612 and NZ_CP033898_1_861695_862324

9. (S)-4-Amino-5-oxopentanoate:NADP+ 5-oxidoreductase (rxn02990_c0), EC 1.2.1.41
   NADPH + L-Glutamyl 1-phosphate => Phosphate + NADP + L-Glutamate1-semialdehyde  (cytosol)
   Genes: NZ_CP033898_1_572023_573108

10. L-erythro-4-Hydroxyglutamate:NAD+ oxidoreductase (rxn03424_c0), EC 1.2.1.88, 1.5.1.12
   2 H+ + NADH + 4-Hydroxy-L-glutamate <=> H2O + NAD + L-4-Hydroxyglutamatesemialdehyde  (cytosol)
   Genes: NZ_CP033898_1_149869_148412 or NZ_CP033898_1_1733882_1732407 or NZ_CP033898_1_1740708_1742099

11. proline oxidase (rxn13741_c0), EC 1.5.1.2
   L-Proline + Ubiquinone-8 => H+ + 1-Pyrroline-5-carboxylate + Ubiquinol-8  (cytosol)
   Genes: NZ_CP033898_1_2120443_2119637

Genes: NZ_CP033898_1_569755_570837, NZ_CP033898_1_407959_408612, NZ_CP033898_1_861695_862324, NZ_CP033898_1_572023_573108, NZ_CP033898_1_149869_148412, NZ_CP033898_1_1733882_1732407, NZ_CP033898_1_1740708_1742099, NZ_CP033898_1_2120443_2119637